Organism: Arabidopsis thaliana
Source: MapMan bin assignment (PLAZA 5.0)

Genes assigned to this bin (12):
TRX2, TRX5, TH8, ATTRX4, TDX, CXXS2, TRX3, TH9, AT3G56420, TRX1, TH7, CXXS1

MapMan bin: Redox homeostasis > thiol-based redox regulation > thioredoxin activities > H-type thioredoxin
Identifier: 10.4.3.2
Parent bin: Redox homeostasis > thiol-based redox regulation > thioredoxin activities
